One subsystem of EMBL GEMs Desulfohalobium retbaense DSM 5692, a genome-scale metabolic model of Desulfohalobium retbaense DSM 5692: 3 reactions and 2 genes.
The model file names no subsystems; reactions are grouped by the subsystem or pathway that their identifiers have in BiGG, VMH, KEGG or MetaCyc, so a group may be only a fragment of its pathway.

- FAD + Glycerol 3-phosphate => Dihydroxyacetone phosphate + FADH2 in the cytosol. Glycerol-3-phosphate dehydrogenase (FAD) (EC 1.1.99.5), encoded by WP_015752845.1.
- Butanoyl-CoA <=> Isobutyryl-CoA in the cytosol. Isobutyryl-CoA mutase (EC 5.4.99.13), no gene assigned.
- Myo-Inositol + NAD+ => H+ + NADH + 2-Inosose in the cytosol. Inositol 2-dehydrogenase (EC 1.1.1.18), encoded by WP_015751068.1.

Genes: WP_015752845.1, WP_015751068.1

Subsystem: Central Metabolism